# beta-Alanine metabolism - Yersinia rochesterensis
KEGG pathway ykr00410
Organism: Yersinia rochesterensis (Prokaryotes > Bacteria > Enterobacteria > Yersinia)
Genes are placed on KEGG's reference pathway by orthology. The organism may not use every step.
Class: Metabolism > Metabolism of other amino acids

## Reactions
Propenoyl-CoA <=> 3-Hydroxypropionyl-CoA. 3-Hydroxypropionyl-CoA <=> Propenoyl-CoA + H2O (R03045, EC 4.2.1.17). Catalysed by 3-hydroxyacyl-CoA dehydrogenase / enoyl-CoA hydratase / 3-hydroxybutyryl-CoA epimerase: fadJ (CH54_3859); 3-hydroxyacyl-CoA dehydrogenase / enoyl-CoA hydratase / 3-hydroxybutyryl-CoA epimerase / enoyl-CoA isomerase: fadB (CH54_2852).
3-Oxopropanoate => Acetyl-CoA. 3-Oxopropanoate + CoA + NAD+ <=> Acetyl-CoA + CO2 + NADH + H+ (R00705, EC 1.2.1.18, 1.2.1.27). Catalysed by malonate-semialdehyde dehydrogenase (acetylating) / methylmalonate-semialdehyde dehydrogenase: mmsA (CH54_2370).
3-Oxopropanoate => Acetyl-CoA. 3-Oxopropanoate + CoA + NADP+ <=> Acetyl-CoA + CO2 + NADPH + H+ (R00706, EC 1.2.1.18). Catalysed by malonate-semialdehyde dehydrogenase (acetylating) / methylmalonate-semialdehyde dehydrogenase: mmsA.
beta-Alanine => Pantothenate. ATP + (R)-Pantoate + beta-Alanine <=> AMP + Diphosphate + Pantothenate (R02473, EC 6.3.2.1). Catalysed by pantoate--beta-alanine ligase: panC (CH54_1733).
L-Aspartate => beta-Alanine. L-Aspartate <=> beta-Alanine + CO2 (R00489, EC 4.1.1.11, 4.1.1.15). Catalysed by aspartate 1-decarboxylase: panD (CH54_1734); glutamate decarboxylase: CH54_3092.
